DNA damage response > nucleotide excision repair (NER) > global genome nucleotide excision repair (GG-NER)
Calamus simplicifolius, MapMan bin assignment (PLAZA 5.0)

Identifier: 14.6.1
Parent bin: DNA damage response > nucleotide excision repair (NER)
Child terms with annotated genes: DNA damage response > nucleotide excision repair (NER) > global genome nucleotide excision repair (GG-NER) > DNA repair protein (XPC) (1); DNA damage response > nucleotide excision repair (NER) > global genome nucleotide excision repair (GG-NER) > UV-damaged DNA-binding protein (UV-DDB) heterodimer (3)

DNA damage response > nucleotide excision repair (NER) > global genome nucleotide excision repair (GG-NER) > DNA repair protein (XPC) (1):
CALSI_Maker00035747

DNA damage response > nucleotide excision repair (NER) > global genome nucleotide excision repair (GG-NER) > UV-damaged DNA-binding protein (UV-DDB) heterodimer (3):
CALSI_Maker00015011 CALSI_Maker00035936 CALSI_Maker00043903
